Pathway: Folate biosynthesis - Guyparkeria halophila
KEGG pathway ghl00790
Organism: Guyparkeria halophila (Prokaryotes > Bacteria > other Gammaproteobacteria > Guyparkeria)
The steps and any description are KEGG's general ones. This genome's genes are matched to them by orthology.
Class: Metabolism > Metabolism of cofactors and vitamins

## PreQ1 biosynthesis, GTP => 7-Aminomethyl-7-deazaguanine (module M00988, complete in this genome)
(1) GTP => Formamidopyrimidine nucleoside triphosphate. GTP + H2O <=> Formamidopyrimidine nucleoside triphosphate (R00428, EC 3.5.4.16). Catalysed by GTP cyclohydrolase IA: folE (GM160_10745); GTP cyclohydrolase IB: GM160_02570.
(2) Formamidopyrimidine nucleoside triphosphate => 2,5-Diaminopyrimidine nucleoside triphosphate. Formamidopyrimidine nucleoside triphosphate + H2O <=> 2,5-Diaminopyrimidine nucleoside triphosphate + Formate (R05046, EC 3.5.4.16). Catalysed by GTP cyclohydrolase IA: folE; GTP cyclohydrolase IB: GM160_02570.
(3) 2,5-Diaminopyrimidine nucleoside triphosphate <=> 2,5-Diamino-6-(5'-triphosphoryl-3',4'-trihydroxy-2'-oxopentyl)-amino-4-oxopyrimidine (R05048, EC 3.5.4.16). Catalysed by GTP cyclohydrolase IA: folE; GTP cyclohydrolase IB: GM160_02570.
(4) 2,5-Diamino-6-(5'-triphosphoryl-3',4'-trihydroxy-2'-oxopentyl)-amino-4-oxopyrimidine => 7,8-Dihydroneopterin 3'-triphosphate. 7,8-Dihydroneopterin 3'-triphosphate + H2O <=> 2,5-Diamino-6-(5'-triphosphoryl-3',4'-trihydroxy-2'-oxopentyl)-amino-4-oxopyrimidine (R04639, EC 3.5.4.16). Catalysed by GTP cyclohydrolase IA: folE; GTP cyclohydrolase IB: GM160_02570.
(5) 7,8-Dihydroneopterin 3'-triphosphate => 6-Carboxy-5,6,7,8-tetrahydropterin. 7,8-Dihydroneopterin 3'-triphosphate + H2O <=> 6-Carboxy-5,6,7,8-tetrahydropterin + Acetaldehyde + Triphosphate (R09959, EC 4.1.2.50). Catalysed by 6-pyruvoyltetrahydropterin/6-carboxytetrahydropterin synthase: queD (GM160_02575).
(6) 6-Carboxy-5,6,7,8-tetrahydropterin => 7-Carboxy-7-carbaguanine. 6-Carboxy-5,6,7,8-tetrahydropterin <=> 7-Carboxy-7-carbaguanine + Ammonia (R10002, EC 4.3.99.3). Catalysed by 7-carboxy-7-deazaguanine synthase: queE (GM160_10575).
(7) 7-Carboxy-7-carbaguanine => 7-Cyano-7-carbaguanine. 2 ATP + Ammonia + 7-Carboxy-7-carbaguanine <=> 2 AMP + 2 Diphosphate + 7-Cyano-7-carbaguanine (R09978, EC 6.3.4.20). Catalysed by 7-cyano-7-deazaguanine synthase: queC (GM160_10570).
(8) 7-Cyano-7-carbaguanine => 7-Aminomethyl-7-carbaguanine. 7-Aminomethyl-7-carbaguanine + 2 NADP+ <=> 7-Cyano-7-carbaguanine + 2 NADPH + 2 H+ (R07605, EC 1.7.1.13). Catalysed by 7-cyano-7-deazaguanine reductase: queF (GM160_00480).

## Molybdenum cofactor biosynthesis, GTP => molybdenum cofactor (module M00880, complete in this genome)
(1) GTP => (8S)-3',8-Cyclo-7,8-dihydroguanosine 5'-triphosphate. GTP + S-Adenosyl-L-methionine + Reduced acceptor <=> (8S)-3',8-Cyclo-7,8-dihydroguanosine 5'-triphosphate + 5'-Deoxyadenosine + L-Methionine + Acceptor (R09394, EC 4.1.99.22). Catalysed by GTP 3',8-cyclase: moaA (GM160_08805).
(2) (8S)-3',8-Cyclo-7,8-dihydroguanosine 5'-triphosphate => Precursor Z. (8S)-3',8-Cyclo-7,8-dihydroguanosine 5'-triphosphate + H2O <=> Precursor Z + Diphosphate (R11372, EC 4.6.1.17). Catalysed by cyclic pyranopterin monophosphate synthase: moaC (GM160_08810).
(3) Precursor Z => Molybdopterin. Precursor Z + 2 Thiocarboxy-[sulfur-carrier protein] <=> Molybdopterin + 2 Sulfur-carrier protein (R09395, EC 2.8.1.12). Catalysed by molybdopterin synthase catalytic subunit: GM160_08820.
(4) Molybdopterin => Adenylated molybdopterin. ATP + Molybdopterin <=> Diphosphate + Adenylated molybdopterin (R09726, EC 2.7.7.75). Catalysed by molybdopterin adenylyltransferase: moaB (GM160_02320).
(5) Adenylated molybdopterin => Molybdoenzyme molybdenum cofactor. Adenylated molybdopterin + Molybdate <=> Molybdoenzyme molybdenum cofactor + AMP + H2O (R09735, EC 2.10.1.1). Catalysed by molybdopterin molybdotransferase: GM160_08235, GM160_08815.

## Tetrahydrofolate biosynthesis, GTP => THF (module M00126, partly present)
(1) GTP => Formamidopyrimidine nucleoside triphosphate. Reaction R00428 (folE, GM160_02570), as in step 1 of module M00988.
(2) Formamidopyrimidine nucleoside triphosphate => 2,5-Diaminopyrimidine nucleoside triphosphate. Reaction R05046 (folE, GM160_02570), as in step 2 of module M00988.
(3) 2,5-Diaminopyrimidine nucleoside triphosphate => 2,5-Diamino-6-(5'-triphosphoryl-3',4'-trihydroxy-2'-oxopentyl)-amino-4-oxopyrimidine. Reaction R05048 (folE, GM160_02570), as in step 3 of module M00988.
(4) 2,5-Diamino-6-(5'-triphosphoryl-3',4'-trihydroxy-2'-oxopentyl)-amino-4-oxopyrimidine => 7,8-Dihydroneopterin 3'-triphosphate. Reaction R04639 (folE, GM160_02570), as in step 4 of module M00988.
(5) 7,8-Dihydroneopterin 3'-triphosphate => Dihydroneopterin phosphate. Reaction R04638. No gene is listed for this step.
(6) Dihydroneopterin phosphate => 7,8-Dihydroneopterin. Reaction R04621. No gene is listed for this step.
(7) 7,8-Dihydroneopterin => 6-(Hydroxymethyl)-7,8-dihydropterin. 7,8-Dihydroneopterin <=> Glycolaldehyde + 6-(Hydroxymethyl)-7,8-dihydropterin (R03504, EC 4.1.2.25). Catalysed by 7,8-dihydroneopterin aldolase/epimerase/oxygenase: folB (GM160_03695).
(8) 6-(Hydroxymethyl)-7,8-dihydropterin => 6-Hydroxymethyl-7,8-dihydropterin diphosphate. ATP + 6-(Hydroxymethyl)-7,8-dihydropterin <=> AMP + 6-Hydroxymethyl-7,8-dihydropterin diphosphate (R03503, EC 2.7.6.3). Catalysed by 2-amino-4-hydroxy-6-hydroxymethyldihydropteridine diphosphokinase: folK (GM160_07490).
(9) From the product of step 7: 6-(Hydroxymethyl)-7,8-dihydropterin => Dihydropteroate. 6-(Hydroxymethyl)-7,8-dihydropterin + 4-Aminobenzoate <=> Dihydropteroate + H2O (R03066, EC 2.5.1.15). Catalysed by dihydropteroate synthase: folP (GM160_09100).
(10) From the product of step 8: 6-Hydroxymethyl-7,8-dihydropterin diphosphate => Dihydropteroate. 6-Hydroxymethyl-7,8-dihydropterin diphosphate + 4-Aminobenzoate <=> Diphosphate + Dihydropteroate (R03067, EC 2.5.1.15). Catalysed by dihydropteroate synthase: folP.
(11) Dihydropteroate => Dihydrofolate. ATP + Dihydropteroate + L-Glutamate <=> ADP + Orthophosphate + Dihydrofolate (R02237, EC 6.3.2.12, 6.3.2.17). Catalysed by dihydrofolate synthase / folylpolyglutamate synthase: GM160_05405.
(12) Dihydrofolate <=> Tetrahydrofolate. Tetrahydrofolate + NAD+ <=> Dihydrofolate + NADH + H+ (R00936, EC 1.5.1.3). Catalysed by dihydrofolate reductase: folA (GM160_03995); dihydromonapterin reductase / dihydrofolate reductase: GM160_10750. Alternatively: Tetrahydrofolate + NADP+ <=> Dihydrofolate + NADPH + H+ (R00939, EC 1.5.1.3). Catalysed by dihydrofolate reductase: folA; dihydromonapterin reductase / dihydrofolate reductase: GM160_10750.

## Further reactions
GTP => 2,5-Diamino-6-(5-phospho-D-ribosylamino)pyrimidin-4(3H)-one. GTP + 4 H2O <=> Formate + 2,5-Diamino-6-(5-phospho-D-ribosylamino)pyrimidin-4(3H)-one + 2 Orthophosphate (R00425, EC 3.5.4.25). Catalysed by 3,4-dihydroxy 2-butanone 4-phosphate synthase / GTP cyclohydrolase II: ribB (GM160_02295).
7,8-Dihydroneopterin 3'-triphosphate => 6-Pyruvoyltetrahydropterin. 7,8-Dihydroneopterin 3'-triphosphate <=> 6-Pyruvoyltetrahydropterin + Triphosphate (R04286, EC 4.2.3.12). Catalysed by 6-pyruvoyltetrahydropterin/6-carboxytetrahydropterin synthase: queD.
7,8-Dihydroneopterin => 7,8-Dihydroxanthopterin. 7,8-Dihydroneopterin + Oxygen <=> 7,8-Dihydroxanthopterin + Formate + Glycolaldehyde (R11037, EC 1.13.11.81). Catalysed by 7,8-dihydroneopterin aldolase/epimerase/oxygenase: folB.
7,8-Dihydroneopterin <=> 7,8-Dihydromonapterin (R11073, EC 5.1.99.8). Catalysed by 7,8-dihydroneopterin aldolase/epimerase/oxygenase: folB.
7,8-Dihydromonapterin => 5,6,7,8-Tetrahydromonapterin. 5,6,7,8-Tetrahydromonapterin + NADP+ <=> 7,8-Dihydromonapterin + NADPH + H+ (R11019, EC 1.5.1.50). Catalysed by dihydromonapterin reductase / dihydrofolate reductase: GM160_10750.
Dihydrofolate <=> Folate. Dihydrofolate + NAD+ <=> Folate + NADH + H+ (R02235, EC 1.5.1.3). Catalysed by dihydrofolate reductase: folA.
Folate => Tetrahydrofolate. Tetrahydrofolate + 2 NAD+ <=> Folate + 2 NADH + 2 H+ (R00937, EC 1.5.1.3). Catalysed by dihydrofolate reductase: folA.
Tetrahydrofolate <=> THF-L-glutamate. ATP + Tetrahydrofolate + L-Glutamate <=> ADP + Orthophosphate + THF-L-glutamate (R00942, EC 6.3.2.17). Catalysed by dihydrofolate synthase / folylpolyglutamate synthase: GM160_05405.
Folate => Tetrahydrofolate. Tetrahydrofolate + 2 NADP+ <=> Folate + 2 NADPH + 2 H+ (R00940, EC 1.5.1.3). Catalysed by dihydrofolate reductase: folA.
Dihydrofolate <=> Folate. Dihydrofolate + NADP+ <=> Folate + NADPH + H+ (R02236, EC 1.5.1.3). Catalysed by dihydrofolate reductase: folA.
4a-Hydroxytetrahydrobiopterin => Dihydrobiopterin. 4a-Hydroxytetrahydrobiopterin <=> Dihydrobiopterin + H2O (R04734, EC 4.2.1.96). Catalysed by 4a-hydroxytetrahydrobiopterin dehydratase: GM160_07165.
7,8-Dihydrobiopterin => Tetrahydrobiopterin. Tetrahydrobiopterin + NADP+ <=> 7,8-Dihydrobiopterin + NADPH + H+ (R11765, EC 1.5.1.3). Catalysed by dihydrofolate reductase: folA.
Molybdoenzyme molybdenum cofactor => Guanylyl molybdenum cofactor. Molybdoenzyme molybdenum cofactor + GTP <=> Guanylyl molybdenum cofactor + Diphosphate (R11581, EC 2.7.7.77). Catalysed by molybdenum cofactor guanylyltransferase: GM160_08230.
Molybdoenzyme molybdenum cofactor => Cytidylyl molybdenum cofactor. Molybdoenzyme molybdenum cofactor + CTP <=> Cytidylyl molybdenum cofactor + Diphosphate (R11582, EC 2.7.7.76). Catalysed by molybdenum cofactor cytidylyltransferase: GM160_00995.
4-Amino-4-deoxychorismate => 4-Aminobenzoate. 4-Amino-4-deoxychorismate <=> 4-Aminobenzoate + Pyruvate (R05553, EC 4.1.3.38). Catalysed by 4-amino-4-deoxychorismate lyase: GM160_03445.
Chorismate => 4-Amino-4-deoxychorismate. Chorismate + 2 L-Glutamine + H2O <=> 4-Amino-4-deoxychorismate + 2 L-Glutamate + Ammonia (R12939, EC 2.6.1.123). Catalysed by 4-amino-4-deoxychorismate synthase (2-amino-4-deoxychorismate-forming) component I: GM160_03440.
THF-polyglutamate <=> THF-polyglutamate. ATP + THF-polyglutamate(n) + L-Glutamate <=> ADP + Orthophosphate + THF-polyglutamate(n+1) (R04241, EC 6.3.2.17). Catalysed by dihydrofolate synthase / folylpolyglutamate synthase: GM160_05405.

## Modules complete in this genome
Molybdenum cofactor biosynthesis, GTP => molybdenum cofactor (M00880)
PreQ1 biosynthesis, GTP => 7-Aminomethyl-7-deazaguanine (M00988)
